Methylamine degradation in Nitratireductor basaltis

Class: One-carbon metabolism. Proteins placed by automatic annotation (unreviewed entries).

Other members. Genes: EL18_00631 (A0A084U9H9)
